Organism: Brassica oleracea var. oleracea
Source: Boleracea_oleraceaCyc enzyme list, placed on PMN pathways by enzyme name (computationally predicted pathway/genome database)

Reaction steps:
1. chlorophyllide b + phytyl diphosphate + 2 H+ => chlorophyll b + diphosphate (EC 2.5.1.62)
   no enzyme is linked to this step in the database
   follows step 7
2. chlorophyll b + NAD(P)H => 71-hydroxychlorophyll a + NAD(P)+ (EC 1.1.1.294)
   enzyme: chlorophyll b reductase, encoded by Bo8g033750, Bo4g133190, Bo3g003030
3. 71-hydroxychlorophyll a + 2 reduced ferredoxin [iron-sulfur] cluster + 2 H+ => chlorophyll a + 2 oxidized ferredoxin [iron-sulfur] cluster + H2O (EC 1.17.7.2)
   enzyme: 71-hydroxychlorophyll a reductase, encoded by Bo5g004750
4. chlorophyll a + diphosphate => chlorophyllide a + phytyl diphosphate + H+ (EC 2.5.1.62)
   enzyme: chlorophyll synthetase, encoded by Bo1g058980, Bo8g081240
5. chlorophyllide a + dioxygen + NADPH + H+ => 71-hydroxychlorophyllide a + H2O + NADP+ (EC 1.13.12.14)
   enzyme: Chlorophyllide a oxygenase, encoded by Bo8g021880, Bo6g003400, Bo6g003390
6. 71-hydroxychlorophyllide a + dioxygen + NADPH + H+ => 71-dihydroxychlorophyllide a + H2O + NADP+ (EC 1.13.12.14)
   enzyme: 71-hydroxychlorophyllide a monooxygenase, encoded by Bo8g021880, Bo6g003400, Bo6g003390
7. 71-dihydroxychlorophyllide a => chlorophyllide b + H2O (spontaneous)

Genes (9): Bo8g033750, Bo4g133190, Bo3g003030, Bo5g004750, Bo1g058980, Bo8g081240, Bo8g021880, Bo6g003400, Bo6g003390

Pathway name: chlorophyll cycle

Identifier: PWY-5068
Synonyms: chlorophyll b biosynthesis
Pathway class: Chlorophyll a Biosynthesis
Linked pathways: chlorophyll a -> chlorophyll a degradation I; phytyl diphosphate -> phytyl diphosphate biosynthesis; chlorophyllide a -> 3,8-divinyl-chlorophyllide a biosynthesis I (aerobic, light-dependent)
Evidence in the reference record: computational
References: PMID 9770552

Summary (from the reference record of this pathway):
General Information: Chlorophyll a (Chla) and chlorophyll b (Chlb) are the light harvesting pigments that function to capture photons and transfer them to the reaction centers. Chla and Chlb share the same structure except for the side chain at C-7 which is a methyl group in Chla and a formyl group in Chlb. Whereas the biosynthesis of Chla has been widely reported (see chlorophyll a biosynthesis I and chlorophyll a biosynthesis II), that of Chlb has been more elusive. Although it has long been known that Chla appears before Chlb when chlorophyll synthesis begins, little was known of the formation of the formyl group of Chlb. The discovery of the chlorophyllide a oxidase (CAO) showed that this enzyme was sufficient for the transition of a- to b-type chlorophyll pigments [PMID 10758481, 10468639]. The subsequent reduction of Chlb, back to Chla (and its hydrolysis to chlorophyllide a) suggested the existence of a cyclic pathway for chlorophylls interconversion [PMID 8576141, 16228557].
